# Carbon fixation pathways in prokaryotes - Intestinibaculum porci
KEGG pathway ebm00720
Organism: Intestinibaculum porci (Prokaryotes > Bacteria > other Bacillota > Intestinibaculum)
Derived from the reference map by orthology, which does not show that the pathway is active here.
Only part of this genome's gene assignments is listed here.
Class: Metabolism > Energy metabolism

Carbon fixation is an important pathway for autotrophs living in various environments. Plants and cyanobacteria fix CO2 as organic compounds using solar energy mainly by the reductive pentose phosphate cycle (also called Calvin cycle, Calvin-Benson cycle, or Calvin-Benson-Bassham cycle). There are, at least, five additional carbon fixation pathways known to exist in autotrophic bacteria and archaea, which differ in reducing compounds, energy source, and oxygen sensitivity of enzymes. (i) The reductive citric acid cycle (Arnon-Buchanan cycle) is found in microaerophiles and anaerobes, such as green sulfur bacteria. In one complete turn of this cycle, four molecules of CO2 are fixed by the enzymes that are sensitive to oxygen, resulting in the production of one molecule of oxaloacetate, which is itself an intermediate of the cycle. (ii) The reductive acetyl-CoA pathway (Wood-Ljungdahl pathway) is found in strictly anaerobic bacteria and archaea (Proteobacteria, Planctomycetes, Spirochaetes, and Euryarchaeota), some of which are methane-forming. A bifunctional enzyme, carbon monoxide dehydrogenase/acetyl-CoA synthase, catalyzes the reactions from CO2 to CO and from CO2 to a methyl group, and then to generate acetyl-CoA. (iii) The 3-hydroxypropionate bicycle is found in some green non-sulphur bacteria of the family Chloroflexaceae. In one complete turn of this bicycle, three molecules of bicarbonate are converted into one molecule of pyruvate. In addition, this bicycle provides the secondary benefit of useful intermediates for biosynthesis: acetyl-CoA, glyoxylate, and succinyl-CoA. (iv) The hydroxypropionate-hydroxybutyrate cycle is found in aerobic Crenarchaeota, Acidianus, Metallosphaera, and Sulfolobales. Some of the intermediates and the carboxylation reactions are the same as in the 3-hydroxypropionate bicycle. One complete turn of this cycle generates two molecules of acetyl-CoA, one of which is reutilized in the the cycle and the other is removed for cell material biosynthesis. (v) The dicarboxylate-hydroxybutyrate cycle was named after its intermediates: succinate (a kind of dicarboxylate) and hydroxybutyrate. This cycle has been found only in Ignicoccus hospitals, a strictly anaerobic hyperthermophilic archaea. Recent genome study suggests that this cycle may exist in Desulfurococcales (to which Ignicoccus belongs) and Thermoproteales (a taxon close to the origin of archaea). The first half of the cycle, from acetyl-CoA to succinate-CoA, corresponds to the reductive citric acid cycle and the latter half of the cycle, from succinate-CoA to two molecules of acetyl-CoA, corresponds to the hydroxypropionate-hydroxybutyrate cycle.

Phosphate acetyltransferase-acetate kinase pathway, acetyl-CoA => acetate (module M00579, complete in this genome):
(1) Acetyl-CoA <=> Acetyl phosphate. Acetyl-CoA + Orthophosphate <=> CoA + Acetyl phosphate (R00230, EC 2.3.1.8). Catalysed by putative phosphotransacetylase: pduL (SG0102_24350).
(2) Acetyl phosphate <=> Acetate. ATP + Acetate <=> ADP + Acetyl phosphate (R00315, EC 2.7.2.1). Catalysed by acetate kinase: ackA_1 (SG0102_09460), ackA_2 (SG0102_10060).

Further reactions:
* Acetyl-CoA => Malonyl-CoA. ATP + Acetyl-CoA + HCO3- <=> ADP + Orthophosphate + Malonyl-CoA (R00742, EC 6.4.1.2). Catalysed by acetyl-CoA carboxylase, biotin carboxylase subunit: accC (SG0102_01450); acetyl-CoA carboxylase carboxyl transferase subunit alpha: accA (SG0102_01470); acetyl-CoA carboxylase carboxyl transferase subunit beta: accD (SG0102_01460).
* Fumarate <=> (S)-Malate. (S)-Malate <=> Fumarate + H2O (R01082, EC 4.2.1.2). Catalysed by fumarate hydratase subunit alpha: SG0102_24410; fumarate hydratase subunit beta: SG0102_24400.
* Acetyl-CoA => Pyruvate. 2 Reduced ferredoxin + Acetyl-CoA + CO2 + 2 H+ <=> 2 Oxidized ferredoxin + Pyruvate + CoA (R01196, EC 1.2.7.1). Catalysed by pyruvate-ferredoxin/flavodoxin oxidoreductase: SG0102_20800.
* Acetyl-CoA => Pyruvate. Pyruvate + CoA + Oxidized flavodoxin <=> Acetyl-CoA + CO2 + Reduced flavodoxin (R10866, EC 1.2.8.1). Catalysed by pyruvate-ferredoxin/flavodoxin oxidoreductase: SG0102_20800.
* Pyruvate => Phosphoenolpyruvate. ATP + Pyruvate + Orthophosphate <=> AMP + Phosphoenolpyruvate + Diphosphate (R00206, EC 2.7.9.1). Catalysed by pyruvate, orthophosphate dikinase: ppdK (SG0102_18460).
* 2-Oxoglutarate => Isocitrate. Isocitrate + NADP+ <=> 2-Oxoglutarate + CO2 + NADPH + H+ (R00267, EC 1.1.1.42). Catalysed by isocitrate dehydrogenase: SG0102_13350.
* Isocitrate => cis-Aconitate. Isocitrate <=> cis-Aconitate + H2O (R01900, EC 4.2.1.3). Catalysed by aconitate hydratase: SG0102_04030.
* cis-Aconitate => Citrate. Citrate <=> cis-Aconitate + H2O (R01325, EC 4.2.1.3). Catalysed by aconitate hydratase: SG0102_04030.
* Formate + Tetrahydrofolate => 10-Formyltetrahydrofolate. Tetrahydrofolate + Formate + ATP <=> ADP + Orthophosphate + 10-Formyltetrahydrofolate (R00943, EC 6.3.4.3). Catalysed by formate--tetrahydrofolate ligase: SG0102_11400.
* 10-Formyltetrahydrofolate => 5,10-Methenyltetrahydrofolate. 5,10-Methenyltetrahydrofolate + H2O <=> 10-Formyltetrahydrofolate + H+ (R01655, EC 3.5.4.9). Catalysed by methylenetetrahydrofolate dehydrogenase (NADP+) / methenyltetrahydrofolate cyclohydrolase: folD (SG0102_29150).
* 5,10-Methenyltetrahydrofolate => 5,10-Methylenetetrahydrofolate. 5,10-Methylenetetrahydrofolate + NADP+ <=> 5,10-Methenyltetrahydrofolate + NADPH (R01220, EC 1.5.1.5). Catalysed by methylenetetrahydrofolate dehydrogenase (NADP+) / methenyltetrahydrofolate cyclohydrolase: folD.
* 5,10-Methylenetetrahydrofolate => 5-Methyltetrahydrofolate. 5-Methyltetrahydrofolate + NAD+ <=> 5,10-Methylenetetrahydrofolate + NADH + H+ (R07168, EC 1.5.1.54). Catalysed by methylenetetrahydrofolate reductase (NADH): metF (SG0102_03480).

Modules complete in this genome:
* Phosphate acetyltransferase-acetate kinase pathway, acetyl-CoA => acetate (M00579)
